Glycerol degradation via glycerol kinase pathway in Pycnococcus provasolii

Class: Polyol metabolism. Proteins placed by automatic annotation (unreviewed entries).

Other members. Genes: PPROV_000028400 (A0A830H4H9), PPROV_000171900 (A0A830H7C4), PPROV_000626900 (A0A830HRC5)
